# Acarbose and validamycin biosynthesis - Geodermatophilus obscurus
KEGG pathway gob00525
Organism: Geodermatophilus obscurus (Prokaryotes > Bacteria > Actinomycetota > Geodermatophilus)
The steps and any description are KEGG's general ones. This genome's genes are matched to them by orthology.
Class: Metabolism > Biosynthesis of other secondary metabolites

Reactions:
- D-Glucose 1-phosphate => dTDP-glucose. dTTP + D-Glucose 1-phosphate <=> Diphosphate + dTDP-glucose (R02328, EC 2.7.7.24). Catalysed by glucose-1-phosphate thymidylyltransferase: Gobs_4306.
- dTDP-glucose => dTDP-4-oxo-6-deoxy-D-glucose. dTDP-glucose <=> dTDP-4-oxo-6-deoxy-D-glucose + H2O (R06513, EC 4.2.1.46). Catalysed by dTDP-glucose 4,6-dehydratase: Gobs_0464, Gobs_4331.
